Lipopolysaccharide biosynthesis in Sphingobacterium phlebotomi

Class: Bacterial outer membrane biogenesis. Proteins placed by automatic annotation (unreviewed entries).

Member: 3-deoxy-8-phosphooctulonate synthase (EC 2.5.1.55). Genes: kdsA (FXV77_08880, A0A5D4H7E6)
  D-arabinose 5-phosphate + phosphoenolpyruvate + H2O = 3-deoxy-alpha-D-manno-2-octulosonate-8-phosphate + phosphate [RHEA:14053]
